Organism: Acinetobacter puyangensis. Proteins placed by automatic annotation (unreviewed entries).

Member: UDP-glucose 4-epimerase (EC 5.1.3.2). Genes: SAMN05421731_103154 (A0A240E765)
  UDP-alpha-D-glucose = UDP-alpha-D-galactose [RHEA:22168]

Pathway: galactose metabolism (carbohydrate metabolism) in Acinetobacter puyangensis.
